Guanine degradation in Comamonas suwonensis

Class: Purine metabolism. Proteins placed by automatic annotation (unreviewed entries).

Sub-pathway: xanthine from guanine
Step 1 of 1: guanine deaminase (EC 3.5.4.3). Genes: guaD (HF327_017615, A0A843BGL2)
  guanine + H2O + H(+) = xanthine + NH4(+) [RHEA:14665]
